One subsystem of KBase model GCF_000025625.1, a genome-scale metabolic model of Natrialba magadii ATCC 43099: 5 reactions and 3 genes.
The model file names no subsystems; reactions are grouped by the subsystem or pathway that their identifiers have in BiGG, VMH, KEGG or MetaCyc, so a group may be only a fragment of its pathway.

reaction | equation | compartment | EC | gene rule | PMID
5,10-methylenetetrahydrofolate:NADP+ oxidoreductase | NADP + 5-10-Methylenetetrahydrofolate <-> NADPH + 5-10-Methenyltetrahydrofolate | cytosol | 1.5.1.5 | folD | -
5,10-Methenyltetrahydrofolate 5-hydrolase(decyclizing) | H2O + 5-10-Methenyltetrahydrofolate <-> H+ + 10-Formyltetrahydrofolate | cytosol | 3.5.4.9 | folD | -
5,6,7,8-Tetrahydrofolate:NADP+ oxidoreductase | NADP + Tetrahydrofolate <-> NADPH + H+ + Dihydrofolate | cytosol | 1.5.1.3 | NMAG_RS14430 or folP | -
Dihydrofolate:NADP+ oxidoreductase | NADP + Dihydrofolate <-> NADPH + H+ + Folate | cytosol | 1.5.1.3 | NMAG_RS14430 or folP | -
5-methyltetrahydrofolate:NAD+ oxidoreductase | NADH + H+ + 5-10-Methylenetetrahydrofolate -> NAD + 5-Methyltetrahydrofolate | cytosol | 1.5.1.20 | - | -

Subsystem: One carbon pool by folate